A KEGG organism pathway
Organism: Pseudoalteromonas sp. MT33b (Prokaryotes > Bacteria > other Gammaproteobacteria > Pseudoalteromonas)
Derived from the reference map by orthology, which does not show that the pathway is active here.

## Interactions and regulation (reference wiring, genes placed by orthology)
H3302_05585 [iscS]/H3302_14485 [iscS] activates H3302_02550 [TST].
H3302_05585 [iscS]/H3302_14485 [iscS] activates tusA.
tusA activates tusD.
tusD activates tusC and tusE.
tusE activates mnmA by binding.
moaD binds moeB/H3302_01950 [moeB].
moaD activates H3302_13465 [MOCS2B].
H3302_05585 [iscS]/H3302_14485 [iscS] activates moeB/H3302_01950 [moeB].
dsrH activates tusC.
H3302_05585 [iscS]/H3302_14485 [iscS] activates thiI.

## Genes
tusA (H3302_00040): sulfurtransferase TusA [K04085; EC 2.8.1.-]
thiS (H3302_01935): sulfur carrier protein ThiS [K03154]
H3302_01950: molybdopterin-synthase adenylyltransferase [K21029; EC 2.7.7.80]
H3302_02550: thiosulfate/3-mercaptopyruvate sulfurtransferase [K01011; EC 2.8.1.1, 2.8.1.2]
thiI (H3302_03030): tRNA 4-thiouridine(8) synthase ThiI [K03151; EC 2.8.1.4]
H3302_05585: cysteine desulfurase [K04487; EC 2.8.1.7]
mnmA (H3302_07115): tRNA 2-thiouridine(34) synthase MnmA [K00566; EC 2.8.1.13]
tusE (H3302_07130): sulfurtransferase TusE [K11179; EC 2.8.1.-]
dsrH (H3302_07135): sulfurtransferase complex subunit TusB [K07237]
tusC (H3302_07140): sulfurtransferase complex subunit TusC [K07236]
tusD (H3302_07145): sulfurtransferase complex subunit TusD [K07235; EC 2.8.1.-]
mog (H3302_13365): molybdopterin adenylyltransferase [K03831; EC 2.7.7.75]
moeB (H3302_13385): molybdopterin-synthase adenylyltransferase MoeB [K21029; EC 2.7.7.80]
H3302_13465: molybdopterin synthase catalytic subunit [K03635; EC 2.8.1.12]
moaD (H3302_13470): molybdopterin converting factor subunit 1 [K03636]
moaC (H3302_13475): cyclic pyranopterin monophosphate synthase MoaC [K03637; EC 4.6.1.17]
moaB (H3302_13480): molybdenum cofactor biosynthesis protein B [K03638; EC 2.7.7.75]
moaA (H3302_13490): GTP 3',8-cyclase MoaA [K03639; EC 4.1.99.22]
H3302_14485: cysteine desulfurase [K04487; EC 2.8.1.7]

## Compounds on the reference map, across all species
S-Adenosyl-L-methionine; L-Alanine; GTP; L-Cysteine; Thiamine; tRNA uridine; O-Acetyl-L-serine; Molybdopterin; tRNA containing 2-thiouridine; Molybdoenzyme molybdenum cofactor; Precursor Z

The pathway described above: Sulfur relay system - Pseudoalteromonas sp. MT33b
KEGG pathway psmb04122
Class: Genetic Information Processing > Folding, sorting and degradation

Ubiquitin and ubiquitin-like proteins (Ubls) are signalling messengers that control many cellular functions, such as cell proliferation, apoptosis, and DNA repair. It is suggested that Ub-protein modification evolved from prokaryotic sulfurtransfer systems. Molybdenum cofactor (Moco) and thiamin are sulfur-containing cofactors whose biosynthesis includes a key sulfur transfer step that uses unique sulfur carrier proteins, MoaD and ThiS. Ubiquitin, MoaD, and ThiS are all structurally related proteins whose C-termini are activated through adenylation by homologous E1-like enzymes. s2T biosynthesis may share similar chemistry with Moco and thiamin synthesis. In Saccharomyces cerevisiae, Urm1 and Uba4 function as part of a ubl protein conjugation system, though they have sequence homology to bacterial sulfur-transfer enzymes and the ability to function in sulfur transfer.

## Related pathways
Cysteine and methionine metabolism; Thiamine metabolism; Folate biosynthesis
